Organism: Selaginella moellendorffii
Source: MapMan bin assignment (PLAZA 5.0)

Genes assigned to this bin (2):
- SMO119G0076
- SMO143G0131

MapMan bin: Protein homeostasis > protein quality control > Hsp60 chaperone system > Hsp60-co-chaperone (Hsp20)
Identifier: 19.1.7.2
Parent bin: Protein homeostasis > protein quality control > Hsp60 chaperone system
